Pyridoxal 5'-phosphate salvage in Pasteurella felis

Class: Cofactor metabolism. Proteins placed by automatic annotation (unreviewed entries).

Sub-pathway: pyridoxal 5'-phosphate from pyridoxal
Step 1 of 1: pyridoxal kinase (EC 2.7.1.35). Genes: pdxY (B0188_08115, A0A1T0AY40)
  pyridoxal + ATP = pyridoxal 5'-phosphate + ADP + H(+) [RHEA:10224]
